One subsystem of KBase model GCF_001188915.1, a genome-scale metabolic model of Staphylococcus schleiferi: 10 reactions and 9 genes.
The model file names no subsystems; reactions are grouped by the subsystem or pathway that their identifiers have in BiGG, VMH, KEGG or MetaCyc, so a group may be only a fragment of its pathway.

reaction | equation | compartment | EC | gene rule | PMID
Acetyl-L,L-diaminopimelate aminotransferase | 2-Oxoglutarate + N-acetyl-LL-2,6-diaminopimelate <-> L-Glutamate + L-2-Acetamido-6-oxopimelate | cytosol | 2.6.1.- | RN70_RS09025 | -
N-Succinyl-L-2,6-diaminoheptanedioate:2-oxoglutarate amino-transferase | 2-Oxoglutarate + N-Succinyl-L-2,6-diaminopimelate <-> L-Glutamate + N-Succinyl-L-2-amino-6-oxopimelate | cytosol | 2.6.1.17 | RN70_RS03210 | -
Acetyl-CoA:L-2,3,4,5-tetrahydrodipicolinate N2-acetyltransferase | H2O + Acetyl-CoA + tetrahydrodipicolinate <-> CoA + L-2-Acetamido-6-oxopimelate | cytosol | 2.3.1.89 | RN70_RS06880 | -
N6-Acetyl-LL-2,6-diaminoheptanedioate amidohydrolase | H2O + N-acetyl-LL-2,6-diaminopimelate <-> Acetate + LL-2,6-Diaminopimelate | cytosol | 3.5.1.47 | RN70_RS06875 and RN70_RS02875 | -
LL-2,6-Diaminoheptanedioate 2-epimerase | LL-2,6-Diaminopimelate <-> meso-2,6-Diaminopimelate | cytosol | 5.1.1.7 | RN70_RS06870 or RN70_RS11910 | -
meso-2,6-diaminoheptanedioate carboxy-lyase (L-lysine-forming) | H+ + meso-2,6-Diaminopimelate -> CO2 + L-Lysine | cytosol | 4.1.1.20 | RN70_RS00615 and RN70_RS06865 | -
UDP-N-acetylmuramoyl-L-alanyl-D-glutamate:(L)-meso-2,6-diaminoheptanedioate gamma-ligase (ADP-forming) | ATP + meso-2,6-Diaminopimelate + UDP-N-acetylmuramoyl-L-alanyl-D-glutamate -> ADP + Phosphate + H+ + UDP-N-acetylmuramoyl-L-alanyl-D-gamma-glutamyl-meso-2-6-diaminopimelate | cytosol | 6.3.2.13 | - | -
UDP-N-acetylmuramoyl-L-alanyl-D-glutamyl-meso-2,6-diaminoheptanedioate:D-alanyl-D-alanine ligase(ADP-forming) | ATP + Ala-Ala + UDP-N-acetylmuramoyl-L-alanyl-D-gamma-glutamyl-meso-2-6-diaminopimelate -> ADP + Phosphate + H+ + UDP-N-acetylmuramoyl-L-alanyl-D-glutamyl-6-carboxy-L-lysyl-D-alanyl- D-alanine | cytosol | 6.3.2.10, 6.3.2.15 | - | -
rxn03012 | L-2-Amino-6-oxopimelate -> H2O + H+ + tetrahydrodipicolinate | cytosol | 3.5.99.- | - | -
2,3,4,5-Tetrahydrodipicolinate:NADP+ oxidoreductase | NADPH + H+ + Dihydrodipicolinate -> NADP + tetrahydrodipicolinate | cytosol | 1.3.1.26 | - | -

Genes: RN70_RS09025, RN70_RS06880, RN70_RS06870, RN70_RS11910, RN70_RS06875, RN70_RS02875, RN70_RS00615, RN70_RS06865, RN70_RS03210

Subsystem: Lysine biosynthesis